Organism: Zea mays
Source: MapMan bin assignment (MapMan store resource 537)

Genes assigned to this bin (4):
LOC100501797, LOC103642689, Zm00001d016330, Zm00001d044810

MapMan bin: RNA biosynthesis > RNA polymerase II-dependent transcription > transcription co-activation > TAF module shared with SAGA/TFIId complexes > component TAF5
Identifier: 15.3.4.1.1
Parent bin: RNA biosynthesis > RNA polymerase II-dependent transcription > transcription co-activation > TAF module shared with SAGA/TFIId complexes
